A KEGG organism pathway
Organism: Emiliania huxleyi (Eukaryotes > Protists > other Eukaryota > Haptophyta)
Derived from the reference map by orthology, which does not show that the pathway is active here.

Genes:
EMIHUDRAFT_470829: hypothetical protein [K13338; EC 3.6.4.-]
EMIHUDRAFT_449555: hypothetical protein [K13342]
EMIHUDRAFT_459060: hypothetical protein [K13342]
EMIHUDRAFT_110473: hypothetical protein [K13346; EC 2.3.2.27]
EMIHUDRAFT_122757: hypothetical protein [K13346; EC 2.3.2.27]
EMIHUDRAFT_221131: hypothetical protein [K13346; EC 2.3.2.27]
EMIHUDRAFT_103689: pmp22 peroxisomal membrane protein [K13347]
EMIHUDRAFT_197154: hypothetical protein [K13347]
EMIHUDRAFT_112267: hypothetical protein [K13348]
EMIHUDRAFT_123906: hypothetical protein [K13348]
EMIHUDRAFT_198917: hypothetical protein [K13348]
EMIHUDRAFT_200799: hypothetical protein [K13348]
EMIHUDRAFT_201424: hypothetical protein [K13348]
EMIHUDRAFT_201597: Mpv17 protein [K13348]
EMIHUDRAFT_209095: hypothetical protein [K13348]
EMIHUDRAFT_222516: hypothetical protein [K13348]
EMIHUDRAFT_230278: hypothetical protein [K13348]
EMIHUDRAFT_231725: hypothetical protein [K13348]
EMIHUDRAFT_231804: hypothetical protein [K13348]
EMIHUDRAFT_232357: hypothetical protein [K13348]
EMIHUDRAFT_232962: hypothetical protein [K13348]
EMIHUDRAFT_234811: hypothetical protein [K13348]
EMIHUDRAFT_234860: hypothetical protein [K13348]
EMIHUDRAFT_237367: hypothetical protein [K13348]
EMIHUDRAFT_240360: hypothetical protein [K13348]
EMIHUDRAFT_241466: hypothetical protein [K13348]
EMIHUDRAFT_245351: hypothetical protein [K13348]
EMIHUDRAFT_354636: peroxisomal membrane protein MPV17 [K13348]
EMIHUDRAFT_435533: putative peroxisomal membrane protein [K13348]
EMIHUDRAFT_442561: putative peroxisomal membrane protein [K13348]
EMIHUDRAFT_449480: hypothetical protein [K13348]
EMIHUDRAFT_459209: hypothetical protein [K13348]
EMIHUDRAFT_46294: hypothetical protein [K13348]
EMIHUDRAFT_56404: peroxisomal membrane protein MPV17 [K13348]
EMIHUDRAFT_436719: putative acetyl CoA oxidase [K00232; EC 1.3.3.6]
EMIHUDRAFT_440481: hypothetical protein [K00232; EC 1.3.3.6]
EMIHUDRAFT_466711: hypothetical protein [K15628; EC 7.6.2.4]
EMIHUDRAFT_197433: hypothetical protein [K01897; EC 6.2.1.3]
EMIHUDRAFT_225887: acyl-CoA synthetase, long-chain [K01897; EC 6.2.1.3]
EMIHUDRAFT_308982: long-chain-fatty-acid-CoA ligase [K01897; EC 6.2.1.3]
EMIHUDRAFT_353558: long chain acyl-CoA synthetase [K01897; EC 6.2.1.3]
EMIHUDRAFT_418537: long-chain-fatty-acid-CoA ligase [K01897; EC 6.2.1.3]
EMIHUDRAFT_459357: hypothetical protein [K01897; EC 6.2.1.3]
EMIHUDRAFT_469801: long chain acyl-CoA synthetase [K01897; EC 6.2.1.3]
EMIHUDRAFT_74898: long chain acyl-CoA synthetase [K01897; EC 6.2.1.3]
EMIHUDRAFT_434624: enoyl-CoA hydratase [K13239; EC 5.3.3.8]
EMIHUDRAFT_445491: hypothetical protein [K13239; EC 5.3.3.8]
EMIHUDRAFT_528413: hypothetical protein [K13239; EC 5.3.3.8]
EMIHUDRAFT_204146: hypothetical protein [K03426; EC 3.6.1.22]
EMIHUDRAFT_228125: carnitine O-palmitoyltransferase [K00624; EC 2.3.1.7]
MVK2 (EMIHUDRAFT_462458): mevalonate kinase [K00869; EC 2.7.1.36]
MVK1 (EMIHUDRAFT_468695): mevalonate kinase [K00869; EC 2.7.1.36]
EMIHUDRAFT_210589: hypothetical protein [K00273; EC 1.4.3.3]
EMIHUDRAFT_416107: hydroxymethylglutaryl-CoA lyase [K01640; EC 4.1.3.4]
SOD2A (EMIHUDRAFT_364889): superoxide dismutase, manganese [K04564; EC 1.15.1.1]
EMIHUDRAFT_109218: hypothetical protein [K00106; EC 1.17.1.4, 1.17.3.2]
EMIHUDRAFT_226032: hypothetical protein [K00106; EC 1.17.1.4, 1.17.3.2]
EMIHUDRAFT_461094: hypothetical protein [K00106; EC 1.17.1.4, 1.17.3.2]
EMIHUDRAFT_469173: hypothetical protein [K00106; EC 1.17.1.4, 1.17.3.2]
EMIHUDRAFT_50708: hypothetical protein [K00106; EC 1.17.1.4, 1.17.3.2]

This pathway is Peroxisome - Emiliania huxleyi.
KEGG pathway ehx04146
Class: Cellular Processes > Transport and catabolism

Peroxisomes are essential organelles that play a key role in redox signalling and lipid homeostasis. They contribute to many crucial metabolic processes such as fatty acid oxidation, biosynthesis of ether lipids and free radical detoxification. The biogenesis of peroxisomes starts with the early peroxins PEX3, PEX16 and PEX19 and proceeds via several steps. The import of membrane proteins into peroxisomes needs PEX19 for recognition, targeting and insertion via docking at PEX3. Matrix proteins in the cytosol are recognized by peroxisomal targeting signals (PTS) and transported to the docking complex at the peroxisomal membrane. Peroxisomes' deficiencies lead to severe and often fatal inherited peroxisomal disorders (PD). PDs are usually classified in two groups. The first group is disorders of peroxisome biogenesis which include Zellweger syndrome, and the second group is single peroxisomal enzyme deficiencies.
